A KEGG organism pathway
Organism: Saccharolobus sp. A20 (Prokaryotes > Archaea > Thermoproteota > Saccharolobus)
Genes are placed on KEGG's reference pathway by orthology. The organism may not use every step.

Reactions:
Propenoyl-CoA <=> 3-Hydroxypropionyl-CoA. 3-Hydroxypropionyl-CoA <=> Propenoyl-CoA + H2O (R03045, EC 4.2.1.17). Catalysed by enoyl-CoA hydratase: BFU36_09220.
3-Oxopropanoate => Acetyl-CoA. 3-Oxopropanoate + CoA + NAD+ <=> Acetyl-CoA + CO2 + NADH + H+ (R00705, EC 1.2.1.18, 1.2.1.27). Catalysed by malonate-semialdehyde dehydrogenase (acetylating) / methylmalonate-semialdehyde dehydrogenase: BFU36_13240.
3-Oxopropanoate => Acetyl-CoA. 3-Oxopropanoate + CoA + NADP+ <=> Acetyl-CoA + CO2 + NADPH + H+ (R00706, EC 1.2.1.18). Catalysed by malonate-semialdehyde dehydrogenase (acetylating) / methylmalonate-semialdehyde dehydrogenase: BFU36_13240.
beta-Alanine <=> 3-Oxopropanoate. beta-Alanine + 2-Oxoglutarate <=> 3-Oxopropanoate + L-Glutamate (R00908, EC 2.6.1.19, 2.6.1.55). Catalysed by 4-aminobutyrate aminotransferase: BFU36_06015; taurine---2-oxoglutarate transaminase: BFU36_08640.
3-Ureidopropionate <=> beta-Alanine. 3-Ureidopropionate + H2O <=> beta-Alanine + CO2 + Ammonia (R00905, EC 3.5.1.6). Catalysed by beta-ureidopropionase / N-carbamoyl-L-amino-acid hydrolase: BFU36_08680, BFU36_12805.

Name of this pathway: beta-Alanine metabolism - Saccharolobus sp. A20
KEGG pathway sula00410
Class: Metabolism > Metabolism of other amino acids
